# Polyketide sugar unit biosynthesis - Corynebacterium guangdongense
KEGG pathway cgf00523
Organism: Corynebacterium guangdongense (Prokaryotes > Bacteria > Actinomycetota > Corynebacterium)
Genes are placed on KEGG's reference pathway by orthology. The organism may not use every step.
Class: Metabolism > Metabolism of terpenoids and polyketides

dTDP-L-Rha biosynthesis, Glc-1P => dTDP-L-Rha (module M00793, complete in this genome):
1) D-Glucose 1-phosphate => dTDP-glucose. dTTP + D-Glucose 1-phosphate <=> Diphosphate + dTDP-glucose (R02328, EC 2.7.7.24). Catalysed by glucose-1-phosphate thymidylyltransferase: rmlA1 (CGUA_01345), rmlA2 (CGUA_09410).
2) dTDP-glucose => dTDP-4-oxo-6-deoxy-D-glucose. dTDP-glucose <=> dTDP-4-oxo-6-deoxy-D-glucose + H2O (R06513, EC 4.2.1.46). Catalysed by dTDP-glucose 4,6-dehydratase: rmlB1 (CGUA_01355), rmlB2 (CGUA_09420).
3) dTDP-4-oxo-6-deoxy-D-glucose <=> dTDP-4-dehydro-beta-L-rhamnose (R06514, EC 5.1.3.13). Catalysed by dTDP-4-dehydrorhamnose 3,5-epimerase/reductase: rmlD1 (CGUA_01350), rmlD2 (CGUA_09415).
4) dTDP-4-dehydro-beta-L-rhamnose => dTDP-L-rhamnose. dTDP-L-rhamnose + NADP+ <=> dTDP-4-dehydro-beta-L-rhamnose + NADPH + H+ (R02777, EC 1.1.1.133). Catalysed by dTDP-4-dehydrorhamnose 3,5-epimerase/reductase: rmlD1, rmlD2.

Modules complete in this genome:
* dTDP-L-Rha biosynthesis, Glc-1P => dTDP-L-Rha (M00793)
